Lysine biosynthesis - Rouxiella chamberiensis
KEGG pathway rcb00300
Organism: Rouxiella chamberiensis (Prokaryotes > Bacteria > Enterobacteria > Rouxiella)
The steps and any description are KEGG's general ones. This genome's genes are matched to them by orthology.
Class: Metabolism > Amino acid metabolism

Lysine biosynthesis, succinyl-DAP pathway, aspartate => lysine (module M00016, complete in this genome)
1) L-Aspartate => 4-Phospho-L-aspartate. ATP + L-Aspartate <=> ADP + 4-Phospho-L-aspartate (R00480, EC 2.7.2.4). Catalysed by aspartate kinase: lysC (O1V66_15700); bifunctional aspartokinase / homoserine dehydrogenase 2: O1V66_16625.
2) 4-Phospho-L-aspartate => L-Aspartate 4-semialdehyde. L-Aspartate 4-semialdehyde + Orthophosphate + NADP+ <=> 4-Phospho-L-aspartate + NADPH + H+ (R02291, EC 1.2.1.11). Catalysed by aspartate-semialdehyde dehydrogenase: asd (O1V66_18505).
3) L-Aspartate 4-semialdehyde => (2S,4S)-4-Hydroxy-2,3,4,5-tetrahydrodipicolinate. L-Aspartate 4-semialdehyde + Pyruvate <=> (2S,4S)-4-Hydroxy-2,3,4,5-tetrahydrodipicolinate + H2O (R10147, EC 4.3.3.7). Catalysed by 4-hydroxy-tetrahydrodipicolinate synthase: dapA (O1V66_00970), O1V66_02655, O1V66_04800.
4) (2S,4S)-4-Hydroxy-2,3,4,5-tetrahydrodipicolinate => 2,3,4,5-Tetrahydrodipicolinate. 2,3,4,5-Tetrahydrodipicolinate + NAD+ + H2O <=> (2S,4S)-4-Hydroxy-2,3,4,5-tetrahydrodipicolinate + NADH + H+ (R04198, EC 1.17.1.8). Catalysed by 4-hydroxy-tetrahydrodipicolinate reductase: dapB (O1V66_14595). Alternatively: 2,3,4,5-Tetrahydrodipicolinate + NADP+ + H2O <=> (2S,4S)-4-Hydroxy-2,3,4,5-tetrahydrodipicolinate + NADPH + H+ (R04199, EC 1.17.1.8). Catalysed by 4-hydroxy-tetrahydrodipicolinate reductase: dapB.
5) 2,3,4,5-Tetrahydrodipicolinate => N-Succinyl-2-L-amino-6-oxoheptanedioate. Succinyl-CoA + 2,3,4,5-Tetrahydrodipicolinate + H2O <=> CoA + N-Succinyl-2-L-amino-6-oxoheptanedioate (R04365, EC 2.3.1.117). Catalysed by 2,3,4,5-tetrahydropyridine-2,6-dicarboxylate N-succinyltransferase: dapD (O1V66_21515).
6) N-Succinyl-2-L-amino-6-oxoheptanedioate <=> N-Succinyl-LL-2,6-diaminoheptanedioate. N-Succinyl-LL-2,6-diaminoheptanedioate + 2-Oxoglutarate <=> N-Succinyl-2-L-amino-6-oxoheptanedioate + L-Glutamate (R04475, EC 2.6.1.17). Catalysed by acetylornithine/N-succinyldiaminopimelate aminotransferase: O1V66_18745.
7) N-Succinyl-LL-2,6-diaminoheptanedioate => LL-2,6-Diaminoheptanedioate. N-Succinyl-LL-2,6-diaminoheptanedioate + H2O <=> Succinate + LL-2,6-Diaminoheptanedioate (R02734, EC 3.5.1.18). Catalysed by succinyl-diaminopimelate desuccinylase: dapE (O1V66_01015), O1V66_06445.
8) LL-2,6-Diaminoheptanedioate <=> meso-2,6-Diaminoheptanedioate (R02735, EC 5.1.1.7). Catalysed by diaminopimelate epimerase: dapF (O1V66_03550).
9) meso-2,6-Diaminoheptanedioate => L-Lysine. meso-2,6-Diaminoheptanedioate <=> L-Lysine + CO2 (R00451, EC 4.1.1.20). Catalysed by diaminopimelate decarboxylase: lysA (O1V66_21300).

Further reactions
- UDP-N-acetylmuramoyl-L-alanyl-gamma-D-glutamyl-meso-2,6-diaminopimelate => UDP-N-acetylmuramoyl-L-alanyl-D-glutamyl-6-carboxy-L-lysyl-D-alanyl-D-alanine. ATP + UDP-N-acetylmuramoyl-L-alanyl-gamma-D-glutamyl-meso-2,6-diaminopimelate + D-Alanyl-D-alanine <=> ADP + Orthophosphate + UDP-N-acetylmuramoyl-L-alanyl-D-glutamyl-6-carboxy-L-lysyl-D-alanyl-D-alanine (R04617, EC 6.3.2.10). Catalysed by UDP-N-acetylmuramoyl-tripeptide--D-alanyl-D-alanine ligase: murF (O1V66_14415).
- L-Homoserine <=> L-Aspartate 4-semialdehyde. L-Homoserine + NAD+ <=> L-Aspartate 4-semialdehyde + NADH + H+ (R01773, EC 1.1.1.3). Catalysed by bifunctional aspartokinase / homoserine dehydrogenase 2: O1V66_16625.
- L-Homoserine <=> L-Aspartate 4-semialdehyde. L-Homoserine + NADP+ <=> L-Aspartate 4-semialdehyde + NADPH + H+ (R01775, EC 1.1.1.3). Catalysed by bifunctional aspartokinase / homoserine dehydrogenase 2: O1V66_16625.

Modules complete in this genome
- Lysine biosynthesis, succinyl-DAP pathway, aspartate => lysine (M00016)
